A KEGG organism pathway
Organism: Acutalibacter muris (Prokaryotes > Bacteria > Clostridia > Acutalibacter)
Derived from the reference map by orthology, which does not show that the pathway is active here.

## Reactions
- 2-Hydroxymuconate <=> gamma-Oxalocrotonate (R03966, EC 5.3.2.6). Catalysed by 4-oxalocrotonate tautomerase: ADH66_03415, ADH66_16410.
- 2-Carboxy-2,5-dihydro-5-oxofuran-2-acetate <=> 2-Oxo-2,3-dihydrofuran-5-acetate. 2-Carboxy-2,5-dihydro-5-oxofuran-2-acetate <=> 2-Oxo-2,3-dihydrofuran-5-acetate + CO2 (R03470, EC 4.1.1.44). Catalysed by 4-carboxymuconolactone decarboxylase: ADH66_10410, ADH66_10475.
- Glutaconyl-1-CoA => Crotonoyl-CoA. Glutaconyl-1-CoA <=> Crotonoyl-CoA + CO2 (R03028, EC 1.3.8.6, 7.2.4.5). Catalysed by carboxybiotin decarboxylase: ADH66_02200; glutaconyl-CoA/methylmalonyl-CoA decarboxylase subunit gamma: ADH66_02205.

The pathway described above: Benzoate degradation - Acutalibacter muris
KEGG pathway amur00362
Class: Metabolism > Xenobiotics biodegradation and metabolism
